Organism: Pseudoalteromonas translucida TAC125. Proteins placed by automatic annotation (unreviewed entries).

Member: 6-carboxytetrahydropterin synthase (EC 4.1.2.50). Genes: PSHAa1493 (Q3IGG7)
  7,8-dihydroneopterin 3'-triphosphate + H2O = 6-carboxy-5,6,7,8-tetrahydropterin + triphosphate + acetaldehyde + 2 H(+) [RHEA:27966]
Member: 7-carboxy-7-deazaguanine synthase (EC 4.3.99.3). Genes: queC (PSHAa1117, Q3IKE7)
  6-carboxy-5,6,7,8-tetrahydropterin + H(+) = 7-carboxy-7-carbaguanine + NH4(+) [RHEA:27974]

Pathway: 7-cyano-7-deazaguanine biosynthesis (purine metabolism) in Pseudoalteromonas translucida TAC125.
